Escherichia coli 222
====================

Carbohydrate-active enzymes of this genome, by CAZy family (locus or protein name [GenBank protein]).
Taxonomy ID: 562
Lineage: cellular organisms; Bacteria; Pseudomonadati; Pseudomonadota; Gammaproteobacteria; Enterobacterales; Enterobacteriaceae; Escherichia
Glycoside Hydrolases (GH) in 57 proteins; GlycosylTransferases (GT) in 41 proteins; Carbohydrate Esterases (CE) in 6 proteins; Carbohydrate-Binding Modules (CBM) in 8 proteins

GH1
  A9P13_05780 [AVU63276.1]
  A9P13_04935 [AVU59362.1]
  A9P13_13625 [AVU60934.1]
GH2
  A9P13_14295 [AVU61057.1]
  A9P13_20240 (LacZ) [AVU62103.1]
  A9P13_03515 [AVU59113.1]
GH3
  A9P13_09215 [AVU60146.1]
  A9P13_10705 [AVU60425.1]
GH4
  A9P13_24400 [AVU62814.1]
  A9P13_00110 [AVU58502.1]
  A9P13_14920 [AVU61171.1]
GH8
  A9P13_01095 [AVU58678.1]
GH13
  A9P13_00830 [AVU58633.1]
  A9P13_12225 [AVU60690.1]
  A9P13_15960 [AVU61362.1]
  A9P13_23270 (TreC) [AVU62628.1]
GH23
  A9P13_22145 [AVU63403.1]
  A9P13_11450 [AVU60557.1]
  A9P13_06685 [AVU59674.1]
  A9P13_08040 [AVU59924.1]
  A9P13_04600 [AVU59301.1]
GH23+CBM50+CBM50
  A9P13_20960 [AVU62226.1]
GH24
  A9P13_13895 [AVU60982.1]
  A9P13_10990 [AVU60476.1]
GH25
  A9P13_09360 [AVU60174.1]
GH31
  A9P13_25795 [AVU63062.1]
  A9P13_00310 [AVU58534.1]
  A9P13_00350 [AVU58540.1]
  A9P13_17705 [AVU61662.1]
GH32
  A9P13_04510 [AVU59287.1]
  A9P13_07680 [AVU59858.1]
GH37
  A9P13_11500 (TreA) [AVU60566.1]
  A9P13_01170 (TreF) [AVU58690.1]
GH38
  A9P13_18290 [AVU61762.1]
GH63
  A9P13_03495 [AVU59109.1]
GH65
  A9P13_12260 [AVU60697.1]
GH73
  A9P13_10555 (FlgJ) [AVU60395.1]
GH77
  A9P13_01845 [AVU58808.1]
GH102
  A9P13_05215 [AVU59408.1]
GH103
  A9P13_05855 [AVU59529.1]
GH104
  A9P13_09545 [AVU60209.1]
  A9P13_17105 [AVU61553.1]
  A9P13_07945 [AVU59906.1]
  A9P13_06290 [AVU59602.1]
  A9P13_12605 [AVU60755.1]
GH108
  A9P13_27495 [AVU63562.1]
GH127
  A9P13_00755 [AVU58618.1]
GH186
  A9P13_10395 (MdoG) [AVU63307.1]
  A9P13_12960 (MdoD) [AVU60817.1]
GHnc
  A9P13_00835 [AVU58634.1]
  A9P13_27395 [AVU63539.1]
  A9P13_28505 [AVU63712.1]
  A9P13_10655 [AVU60415.1]
GT2
  A9P13_20155 [AVU62089.1]
  A9P13_00590 [AVU58586.1]
  A9P13_10400 [AVU60364.1]
  A9P13_16735 (fragment) [AVU63365.1]
  A9P13_10275 (PgaC) [AVU60343.1]
  A9P13_16880 [AVU61510.1]
  A9P13_08535 [AVU60019.1]
  A9P13_01085 (BcsA) [AVU58676.1]
  A9P13_16745 [AVU61483.1]
  A9P13_16860 [AVU61506.1]
GT4
  A9P13_00525 [AVU58573.1]
  A9P13_16805 (WcaL) [AVU61495.1]
  A9P13_16740 [AVU61482.1]
  A9P13_16870 (WcaC) [AVU61508.1]
  A9P13_16835 (WcaI) [AVU61501.1]
GT5
  A9P13_01765 [AVU58796.1]
GT8
  A9P13_00540 [AVU58576.1]
  A9P13_00535 [AVU58575.1]
  A9P13_00550 [AVU58578.1]
GT9
  A9P13_00570 [AVU58582.1]
  A9P13_00520 [AVU58572.1]
  A9P13_00565 [AVU58581.1]
GT19
  A9P13_21110 [AVU62249.1]
GT20
  A9P13_15790 [AVU61333.1]
GT25
  A9P13_00555 [AVU58579.1]
GT26
  A9P13_26285 [AVU63145.1]
GT28
  A9P13_21585 (MurG) [AVU62338.1]
GT30
  A9P13_00515 [AVU58571.1]
GT35
  A9P13_01770 [AVU58797.1]
  A9P13_01840 [AVU58807.1]
GT51
  A9P13_06885 [AVU59713.1]
  A9P13_21280 (MrcB) [AVU62281.1]
  A9P13_02860 [AVU58994.1]
  A9P13_01975 [AVU58832.1]
GT56
  A9P13_26295 [AVU63147.1]
GT83
  A9P13_08520 [AVU60016.1]
GT107+GT107
  A9P13_04220 [AVU59243.1]
GT119
  A9P13_18740 [AVU61836.1]
  A9P13_21590 [AVU62339.1]
GT120
  A9P13_26290 [AVU63146.1]
GT121
  A9P13_00560 [AVU58580.1]
CE4+GH153
  A9P13_10280 (PgaB) [AVU60344.1]
CE8
  A9P13_18000 [AVU61714.1]
CE9
  A9P13_03210 (NagA) [AVU59059.1]
  A9P13_18575 [AVU61813.1]
CE11
  A9P13_21555 (LpxC) [AVU62332.1]
CEnc
  A9P13_22630 [AVU63408.1]
CBM34+GH13
  A9P13_19955 [AVU62052.1]
CBM48+GH13
  A9P13_01750 [AVU58793.1]
  A9P13_01755 [AVU58794.1]
CBM50
  A9P13_06035 [AVU59560.1]
  A9P13_05025 [AVU59378.1]
  A9P13_05610 [AVU59485.1]
  A9P13_15595 [AVU61297.1]